Solute transport > carrier-mediated transport > VIT family > metal cation transporter (VIT)
Carpinus fangiana, MapMan bin assignment (PLAZA 5.0)

Identifier: 24.2.12.1
Parent bin: Solute transport > carrier-mediated transport > VIT family

Genes assigned to this bin (3):
- Cfa021163
- Cfa015046
- Cfa004175
